# Pag.B01G000856.5.v3.1
Organism: Populus alba x Populus glandulosa

Ligands in cell-cell communication lists:
1. Pag.A02G000650.1.v3.1: listed by PlantPhoneDB; from orthologs
2. Pag.A02G000653.1.v3.1: listed by PlantPhoneDB; from orthologs
3. Pag.B09G001645.1.v3.1: listed by PlantPhoneDB; from orthologs
4. Pag.B14G001416.1.v3.1: listed by PlantPhoneDB; from orthologs